# Butanoate metabolism - Nesoenas mayeri (pink pigeon)
KEGG pathway nmay00650
Organism: Nesoenas mayeri (pink pigeon)
Genes are placed on KEGG's reference pathway by orthology. The organism may not use every step.
Only part of this genome's gene assignments is listed here.
Class: Metabolism > Carbohydrate metabolism

Reactions
* Acetoacetate <=> (R)-3-Hydroxybutanoate. (R)-3-Hydroxybutanoate + NAD+ <=> Acetoacetate + NADH + H+ (R01361, EC 1.1.1.30). Catalysed by 3-hydroxybutyrate dehydrogenase: BDH1 (308043675), LOC308043676 (308043676).
* L-Glutamate => 4-Aminobutanoate. L-Glutamate <=> 4-Aminobutanoate + CO2 (R00261, EC 4.1.1.15). Catalysed by glutamate decarboxylase: GAD2 (308037862), GAD1 (308042036).
* Acetoacetate <=> Acetoacetyl-CoA. Succinyl-CoA + Acetoacetate <=> Succinate + Acetoacetyl-CoA (R00410, EC 2.8.3.5). Catalysed by 3-oxoacid CoA-transferase: OXCT1 (308051515).
* Butanoic acid => Butanoyl-CoA. ATP + Butanoic acid + CoA <=> AMP + Diphosphate + Butanoyl-CoA (R01176, EC 6.2.1.2). Catalysed by medium-chain acyl-CoA synthetase: LOC308046237 (308046237), LOC308046240 (308046240), LOC308046241 (308046241).
* Crotonoyl-CoA <=> (S)-3-Hydroxybutanoyl-CoA. (S)-3-Hydroxybutanoyl-CoA <=> Crotonoyl-CoA + H2O (R03026, EC 4.2.1.17). Catalysed by enoyl-CoA hydratase: ECHS1 (308042450); enoyl-CoA hydratase / 3-hydroxyacyl-CoA dehydrogenase / 3,2-trans-enoyl-CoA isomerase: EHHADH (308043667); enoyl-CoA hydratase / long-chain 3-hydroxyacyl-CoA dehydrogenase: HADHA (308038500).
* (S)-3-Hydroxybutanoyl-CoA <=> Acetoacetyl-CoA. (S)-3-Hydroxybutanoyl-CoA + NAD+ <=> Acetoacetyl-CoA + NADH + H+ (R01975, EC 1.1.1.35). Catalysed by enoyl-CoA hydratase / 3-hydroxyacyl-CoA dehydrogenase / 3,2-trans-enoyl-CoA isomerase: EHHADH.
